A KEGG organism pathway
Organism: Kangiella aquimarina (Prokaryotes > Bacteria > other Gammaproteobacteria > Kangiella)
Genes are placed on KEGG's reference pathway by orthology. The organism may not use every step.
Only part of this genome's gene assignments is listed here.

Reaction sequence 1 (genes listed for only part of it):
1) D-Fructose 6-phosphate + D-Glyceraldehyde 3-phosphate <=> D-Erythrose 4-phosphate + D-Xylulose 5-phosphate (R01067, EC 2.2.1.1). Catalysed by transketolase: tkt (SR900_02520).
2) D-Erythrose 4-phosphate + D-Fructose 6-phosphate <=> Sedoheptulose 7-phosphate + D-Glyceraldehyde 3-phosphate. Reaction R08575.
3) Sedoheptulose 7-phosphate + D-Glyceraldehyde 3-phosphate <=> D-Ribose 5-phosphate + D-Xylulose 5-phosphate (R01641, EC 2.2.1.1). Catalysed by transketolase: tkt.
4) D-Xylulose 5-phosphate <=> D-Ribulose 5-phosphate. D-Ribulose 5-phosphate <=> D-Xylulose 5-phosphate (R01529, EC 5.1.3.1). Catalysed by ribulose-phosphate 3-epimerase: rpe (SR900_01330).
5) D-Ribulose 5-phosphate <=> D-Ribose 5-phosphate. D-Ribose 5-phosphate <=> D-Ribulose 5-phosphate (R01056, EC 5.3.1.6). Catalysed by ribose 5-phosphate isomerase A: rpiA (SR900_02580).

Reaction sequence 2 (genes listed for only part of it):
1) D-Ribulose 5-phosphate + Formaldehyde <=> D-arabino-Hex-3-ulose 6-phosphate. Reaction R05338.
2) D-arabino-Hex-3-ulose 6-phosphate <=> D-Fructose 6-phosphate. Reaction R05339.
3) D-Fructose 6-phosphate => D-Fructose 1,6-bisphosphate. ATP + D-Fructose 6-phosphate <=> ADP + D-Fructose 1,6-bisphosphate (R00756, EC 2.7.1.11). Catalysed by ATP-dependent phosphofructokinase / diphosphate-dependent phosphofructokinase: SR900_11620.
4) D-Fructose 1,6-bisphosphate <=> D-Glyceraldehyde 3-phosphate. D-Fructose 1,6-bisphosphate <=> Glycerone phosphate + D-Glyceraldehyde 3-phosphate (R01068, EC 4.1.2.13). Catalysed by fructose-bisphosphate aldolase, class II: fba (SR900_02535).

Further reactions:
* D-Ribose 5-phosphate <=> 5-Phospho-alpha-D-ribose 1-diphosphate. ATP + D-Ribose 5-phosphate <=> AMP + 5-Phospho-alpha-D-ribose 1-diphosphate (R01049, EC 2.7.6.1). Catalysed by ribose-phosphate pyrophosphokinase: SR900_07910, SR900_08245, SR900_11505.
* D-Fructose 6-phosphate <=> D-Fructose 1,6-bisphosphate. Diphosphate + D-Fructose 6-phosphate <=> Orthophosphate + D-Fructose 1,6-bisphosphate (R00764, EC 2.7.1.90). Catalysed by ATP-dependent phosphofructokinase / diphosphate-dependent phosphofructokinase: SR900_11620.
* alpha-D-Ribose 1-phosphate <=> D-Ribose 5-phosphate (R01057, EC 5.4.2.2). Catalysed by phosphomannomutase / phosphoglucomutase: SR900_03850.
* beta-D-Glucose <=> D-Glucono-1,5-lactone. beta-D-Glucose + NAD+ <=> D-Glucono-1,5-lactone + NADH + H+ (R01520, EC 1.1.1.47). Catalysed by glucose 1-dehydrogenase: SR900_04080.
* beta-D-Glucose <=> D-Glucono-1,5-lactone. beta-D-Glucose + NADP+ <=> D-Glucono-1,5-lactone + NADPH + H+ (R01521, EC 1.1.1.47). Catalysed by glucose 1-dehydrogenase: SR900_04080.

This pathway is Pentose phosphate pathway - Kangiella aquimarina.
KEGG pathway kam00030
Class: Metabolism > Carbohydrate metabolism

Modules complete in this genome:
* PRPP biosynthesis, ribose-5P => PRPP (M00005)
